# Furfurilactobacillus rossiae UH008_13

Carbohydrate-active enzymes of this genome, by CAZy family (locus or protein name [GenBank protein]).
Taxonomy ID: 231049
Lineage: cellular organisms; Bacteria; Bacillati; Bacillota; Bacilli; Lactobacillales; Lactobacillaceae; Furfurilactobacillus
Glycoside Hydrolases (GH) in 23 proteins; GlycosylTransferases (GT) in 26 proteins; Carbohydrate Esterases (CE) in 2 proteins; Carbohydrate-Binding Modules (CBM) in 6 proteins

GH2 (1): FROH00813_FROSSIAE_UH008_13_02174 (LacL) [CAN3460737.1]
GH3 (2): FROH00813_FROSSIAE_UH008_13_00430 (Bglb_1) [CAN3457986.1]; FROH00813_FROSSIAE_UH008_13_01545 (Bglb_2) [CAN3459489.1]
GH13 (1): FROH00813_FROSSIAE_UH008_13_01503 (MalL) [CAN3459405.1]
GH20 (1): FROH00813_FROSSIAE_UH008_13_01289 (StrH) [CAN3458979.1]
GH25 (2): FROH00813_FROSSIAE_UH008_13_02443 [CAN3461267.1]; FROH00813_FROSSIAE_UH008_13_00782 [CAN3458316.1]
GH30 (1): FROH00813_FROSSIAE_UH008_13_00444 [CAN3458000.1]
GH31 (1): FROH00813_FROSSIAE_UH008_13_01708 [CAN3459815.1]
GH36 (1): FROH00813_FROSSIAE_UH008_13_02102 (AgaA) [CAN3460593.1]
GH43 (1): FROH00813_FROSSIAE_UH008_13_01326 [CAN3459051.1]
GH51 (1): FROH00813_FROSSIAE_UH008_13_01331 (AbfA) [CAN3459061.1]
GH65 (4): FROH00813_FROSSIAE_UH008_13_02280 (TreP) (fragment) [CAN3460949.1]; FROH00813_FROSSIAE_UH008_13_02466 (Malp_1) [CAN3461313.1]; FROH00813_FROSSIAE_UH008_13_00515 (TrepP) [CAN3458070.1]; FROH00813_FROSSIAE_UH008_13_02542 (Malp_2) [CAN3461863.1]
GH73 (2): FROH00813_FROSSIAE_UH008_13_00803 [CAN3458337.1]; FROH00813_FROSSIAE_UH008_13_00750 [CAN3458285.1]
GH73+CBM50+CBM50 (1): FROH00813_FROSSIAE_UH008_13_02215 [CAN3460819.1]
GH104 (1): FROH00813_FROSSIAE_UH008_13_00046 [CAN3457625.1]
GH126 (1): FROH00813_FROSSIAE_UH008_13_01787 [CAN3459971.1]
GHnc (2): FROH00813_FROSSIAE_UH008_13_02431 [CAN3461243.1]; FROH00813_FROSSIAE_UH008_13_00559 (MltG) [CAN3458113.1]
GT2 (10): FROH00813_FROSSIAE_UH008_13_01961 [CAN3460311.1]; FROH00813_FROSSIAE_UH008_13_02550 (Ykot_2) [CAN3461879.1]; FROH00813_FROSSIAE_UH008_13_02042 (Epsh_2) [CAN3460473.1]; FROH00813_FROSSIAE_UH008_13_00740 [CAN3458275.1]; FROH00813_FROSSIAE_UH008_13_01290 (IcaA) [CAN3458981.1]; FROH00813_FROSSIAE_UH008_13_01440 (Epsh_1) [CAN3459279.1]; FROH00813_FROSSIAE_UH008_13_00733 (Ykot_1) [CAN3458268.1]; FROH00813_FROSSIAE_UH008_13_00748 [CAN3458283.1]; FROH00813_FROSSIAE_UH008_13_01790 [CAN3459977.1]; FROH00813_FROSSIAE_UH008_13_00584 (CsbB) [CAN3458138.1]
GT4 (8): FROH00813_FROSSIAE_UH008_13_00754 (RfaB) [CAN3458289.1]; FROH00813_FROSSIAE_UH008_13_01343 (TarM) [CAN3459085.1]; FROH00813_FROSSIAE_UH008_13_01199 (Gtfa_1) [CAN3458799.1]; FROH00813_FROSSIAE_UH008_13_01621 (Gtfa_3) [CAN3459641.1]; FROH00813_FROSSIAE_UH008_13_00718 [CAN3458253.1]; FROH00813_FROSSIAE_UH008_13_01200 (TagE) [CAN3458801.1]; FROH00813_FROSSIAE_UH008_13_00717 (CpoA) [CAN3458252.1]; FROH00813_FROSSIAE_UH008_13_01620 (Gtfa_2) [CAN3459639.1]
GT8 (2): FROH00813_FROSSIAE_UH008_13_01665 [CAN3459729.1]; FROH00813_FROSSIAE_UH008_13_01666 [CAN3459731.1]
GT28 (1): FROH00813_FROSSIAE_UH008_13_00096 (MurG) [CAN3457654.1]
GT51 (2): FROH00813_FROSSIAE_UH008_13_00464 (PonA) [CAN3458020.1]; FROH00813_FROSSIAE_UH008_13_00623 (PbpF) [CAN3458177.1]
GT111 (1): FROH00813_FROSSIAE_UH008_13_00755 [CAN3458290.1]
GT119 (2): FROH00813_FROSSIAE_UH008_13_00250 (FtsW) [CAN3457808.1]; FROH00813_FROSSIAE_UH008_13_02447 (RodA) [CAN3461275.1]
CE4 (1): FROH00813_FROSSIAE_UH008_13_01292 (IcaB) [CAN3458985.1]
CE9 (1): FROH00813_FROSSIAE_UH008_13_00924 (NagA) [CAN3458465.1]
CBM50 (4): FROH00813_FROSSIAE_UH008_13_02168 [CAN3460725.1]; FROH00813_FROSSIAE_UH008_13_02317 [CAN3461021.1]; FROH00813_FROSSIAE_UH008_13_00365 [CAN3457922.1]; FROH00813_FROSSIAE_UH008_13_00233 [CAN3457791.1]
CBM50+CBM50 (1): FROH00813_FROSSIAE_UH008_13_00899 [CAN3458429.1]